L-asparagine biosynthesis in Streptococcus varani

Class: Amino-acid biosynthesis. Proteins placed by automatic annotation (unreviewed entries).

Sub-pathway: L-asparagine from L-aspartate (ammonia route)
Step 1 of 1: aspartate--ammonia ligase (EC 6.3.1.1). Genes: asnA (BN1356_01641, A0A0E4H5G3)
  L-aspartate + NH4(+) + ATP = L-asparagine + AMP + diphosphate + H(+) [RHEA:11372]
